C2cd4d
Organism: Rattus norvegicus (translated from human by orthology)
Evidence: text mining, prediction, high-throughput screens or automatic expansion of pathway diagrams; not curated as such by hand
Identifier: D4A4I1

Text-mined or predicted regulation:
- Transcription factors without a cited paper, each regulates transcription of C2cd4d: A0A8I5ZMQ8, Egr1, Esr1, Foxa1, Mitf, Tfap2c [PAZAR, DoRothEA confidence D]; Mbd2 [ReMap, DoRothEA confidence D]